Capsule polysaccharide biosynthesis in Liquorilactobacillus aquaticus DSM 21051

Class: Capsule biogenesis. Proteins placed by automatic annotation (unreviewed entries).

Member: non-specific protein-tyrosine kinase (EC 2.7.10.2). Genes: FC19_GL000139 (A0A0R2CSW9), FC19_GL002182 (A0A0R2CUI0)
  L-tyrosyl-[protein] + ATP = O-phospho-L-tyrosyl-[protein] + ADP + H(+) [RHEA:10596]
